One subsystem of AGORA2 Pediococcus acidilactici ERR2221316, a genome-scale metabolic model of Pediococcus acidilactici ERR2221316, version 2.01: 4 reactions and 4 genes.
Reactions are grouped by the subsystem they have in other AGORA2 strains.

1. Adenine Phosphoribosyltransferase, EC 2.4.2.7, 2.4.2.8
   Adenine + 5-Phospho-alpha-D-ribose 1-diphosphate → AMP + Diphosphate  (cytoplasm)
   Genes: ERR2221316.contigs.RAST.CDS.1953

2. Guanine Phosphoribosyltransferase, EC 2.4.2.22, 2.4.2.7, 2.4.2.8
   Guanine + 5-Phospho-alpha-D-ribose 1-diphosphate → GMP + Diphosphate  (cytoplasm)
   Genes: ERR2221316.contigs.RAST.CDS.1012

3. Hypoxanthine Phosphoribosyltransferase (Hypoxanthine), EC 2.4.2.8
   Hypoxanthine + 5-Phospho-alpha-D-ribose 1-diphosphate → IMP + Diphosphate  (cytoplasm)
   Genes: ERR2221316.contigs.RAST.CDS.1012

4. uracil phosphoribosyltransferase, EC 2.4.2.9
   5-Phospho-alpha-D-ribose 1-diphosphate + uracil → Diphosphate + UMP  (cytoplasm)
   Genes: ERR2221316.contigs.RAST.CDS.1755 and (ERR2221316.contigs.RAST.CDS.1755 or ERR2221316.contigs.RAST.CDS.901)

Subsystem: Nucleotide salvage pathway